FMN biosynthesis in Lachancea lanzarotensis

Class: Cofactor biosynthesis. Proteins placed by automatic annotation (unreviewed entries).

Other members. Genes: LALA0_S04e06128g (A0A0C7N6A8)
